L-histidine degradation into L-glutamate in Pseudomonas indica

Class: Amino-acid degradation. Proteins placed by automatic annotation (unreviewed entries).

Sub-pathway: N-formimidoyl-L-glutamate from L-histidine
Step 1 of 3: histidine ammonia-lyase (EC 4.3.1.3). Genes: hutH (SAMN05216186_101191, A0A1G8SYL5)
  L-histidine = trans-urocanate + NH4(+) [RHEA:21232]
Step 2 of 3: urocanate hydratase (EC 4.2.1.49). Genes: hutU (SAMN05216186_101198, A0A1G8SY55)
  4-imidazolone-5-propanoate = trans-urocanate + H2O [RHEA:13101]
Step 3 of 3: imidazolonepropionase (EC 3.5.2.7). Genes: hutI (SAMN05216186_101193, A0A1G8SXH3)
  4-imidazolone-5-propanoate + H2O = N-formimidoyl-L-glutamate [RHEA:23660]
